Amino Acid Metabolism in Cellulosilyticum ruminicola JCM 14822
Subsystem of EMBL GEMs Cellulosilyticum ruminicola JCM 14822, a genome-scale metabolic model of Cellulosilyticum ruminicola JCM 14822. It holds 7 reactions and 6 genes.
The model file names no subsystems; reactions are grouped by the subsystem or pathway that their identifiers have in BiGG, VMH, KEGG or MetaCyc, so a group may be only a fragment of its pathway.

1. Carboxyspermidine dehydrogenase (CSPMDDH), EC 1.5.1.43
   L-Aspartate 4-semialdehyde + H+ + NADPH + Putrescine → H2O + NADP+ + Carboxyspermidine  (cytosol)
   Genes: WP_054742494.1

2. Carboxynorspermidine decarboxylase (CSPMDDC), EC 4.1.1.96
   H+ + Carboxyspermidine → CO2 + Spermidine  (cytosol)

3. LL-diaminopimelate aminotransferase (LDAPAT), EC 2.6.1.83
   LL-2,6-Diaminoheptanedioate + 2-Oxoglutarate → L-Glutamate + H+ + H2O + 2,3,4,5-Tetrahydrodipicolinate  (cytosol)
   Genes: WP_054739404.1

4. Ornithine transacetylase (ORNTAC), EC 2.3.1.35
   N2-Acetyl-L-ornithine + L-Glutamate ⇌ N-Acetyl-L-glutamate + Ornithine  (cytosol)
   Genes: WP_054740407.1

5. Phenylacetate-CoA ligase (hydroxyphenylacetate) (PACCOAL2), EC 6.2.1.-
   ATP + CoA + 4-Hydroxyphenylacetate → AMP + Diphosphate + 4 Hydroxyphenylacetyl CoA C29H42N7O18P3S  (cytosol)
   Genes: WP_054739280.1

6. Phenylacetate-CoA ligase (indoleacetate) (PACCOAL3)
   ATP + CoA + Indole 3 acetate → AMP + Diphosphate + S-2-(indol-3-yl)acetyl-CoA  (cytosol)
   Genes: WP_054739280.1

7. Pyridoxal-5-phosphate synthase (PLPS)
   Glyceraldehyde 3-phosphate + L-Glutamine + Alpha-D-Ribose 5-phosphate → L-Glutamate + H+ + 3 H2O + Phosphate + Pyridoxal 5'-phosphate  (cytosol)
   Genes: WP_054742716.1 and WP_054742717.1

Genes: WP_054742494.1, WP_054739404.1, WP_054740407.1, WP_054739280.1, WP_054742716.1, WP_054742717.1